L-valine biosynthesis in Solanum lycopersicum

Class: Amino-acid biosynthesis. Proteins placed by automatic annotation (unreviewed entries).

Sub-pathway: L-valine from pyruvate
Step 1 of 4: acetolactate synthase (EC 2.2.1.6). Genes: LOC101247891 (A0A3Q7FJD2), LOC101268696 (A0A3Q7GX13), LOC101254112 (A0A3Q7HE60)
  2 pyruvate + H(+) = (2S)-2-acetolactate + CO2 [RHEA:25249]
Step 2 of 4: ketol-acid reductoisomerase (NADP(+)) (EC 1.1.1.86); ketol-acid reductoisomerase [NAD(P)(+)] (EC 1.1.1.383). Genes: Solyc07g053280.3 (A0A3Q7HC76), LOC101257242 (A0A3Q7JST6)
  (2R)-2,3-dihydroxy-3-methylbutanoate + NADP(+) = (2S)-2-acetolactate + NADPH + H(+) [RHEA:22068]
  (2R,3R)-2,3-dihydroxy-3-methylpentanoate + NADP(+) = (S)-2-ethyl-2-hydroxy-3-oxobutanoate + NADPH + H(+) [RHEA:13493]
Step 3 of 4: dihydroxy-acid dehydratase (EC 4.2.1.9). Genes: LOC101246533 (A0A3Q7GK31), LOC101264707 (A0A3Q7J9S1)
  (2R)-2,3-dihydroxy-3-methylbutanoate = 3-methyl-2-oxobutanoate + H2O [RHEA:24809]
  (2R,3R)-2,3-dihydroxy-3-methylpentanoate = (S)-3-methyl-2-oxopentanoate + H2O [RHEA:27694]

Not placed at a step:
Other members. Genes: Solyc11g008780.2 (A0A3Q7IQE6), LOC101265999 (A0A3Q7J6Z4)
